# Tryptophan metabolism - Microbacterium testaceum
KEGG pathway mts00380
Organism: Microbacterium testaceum (Prokaryotes > Bacteria > Actinomycetota > Microbacterium)
Derived from the reference map by orthology, which does not show that the pathway is active here.
Class: Metabolism > Amino acid metabolism

## Reactions
3-Hydroxy-L-kynurenine => 3-Hydroxyanthranilate. 3-Hydroxy-L-kynurenine + H2O <=> 3-Hydroxyanthranilate + L-Alanine (R02668, EC 3.7.1.3). Catalysed by kynureninase: MTES_1099.
2-Amino-3-carboxymuconate semialdehyde => 2-Aminomuconate semialdehyde. 2-Amino-3-carboxymuconate semialdehyde <=> 2-Aminomuconate semialdehyde + CO2 (R04323, EC 4.1.1.45). Catalysed by aminocarboxymuconate-semialdehyde decarboxylase: MTES_1747.
3-Hydroxyanthranilate => Cinnavalininate. 2 3-Hydroxyanthranilate + 4 Oxygen <=> Cinnavalininate + 2 Superoxide + 2 Hydrogen peroxide + 2 H+ (R02670, EC 1.11.1.21, 1.11.1.6). Catalysed by catalase: MTES_0040; catalase-peroxidase: MTES_0538.
(Indol-3-yl)acetamide => Indole-3-acetate. (Indol-3-yl)acetamide + H2O <=> Indole-3-acetate + Ammonia (R03096, EC 3.5.1.4). Catalysed by amidase: MTES_2597.
L-Formylkynurenine => Formylanthranilate. L-Formylkynurenine + H2O <=> Formylanthranilate + L-Alanine (R03936, EC 3.7.1.3). Catalysed by kynureninase: MTES_1099.
L-Kynurenine => Anthranilate. L-Kynurenine + H2O <=> Anthranilate + L-Alanine (R00987, EC 3.7.1.3). Catalysed by kynureninase: MTES_1099.
3-Hydroxykynurenamine => 4,8-Dihydroxyquinoline. 3-Hydroxykynurenamine + Oxygen <=> 4,8-Dihydroxyquinoline + Ammonia + Hydrogen peroxide (R04907, EC 1.4.3.4). Catalysed by monoamine oxidase: MTES_1160.
2-Oxoadipate => Glutaryl-CoA. 2-Oxoadipate + CoA + NAD+ <=> Glutaryl-CoA + CO2 + NADH + H+ (R01933, EC 1.2.1.-). Catalysed by dihydrolipoyl dehydrogenase: MTES_0129, MTES_3458.
Glutaryl-CoA => Crotonoyl-CoA. Glutaryl-CoA + Electron-transferring flavoprotein <=> Crotonoyl-CoA + Reduced electron-transferring flavoprotein + CO2 (R02488, EC 1.3.8.6). Catalysed by glutaryl-CoA dehydrogenase: MTES_0765, MTES_3391.
Crotonoyl-CoA => (S)-3-Hydroxybutanoyl-CoA. (S)-3-Hydroxybutanoyl-CoA <=> Crotonoyl-CoA + H2O (R03026, EC 4.2.1.17). Catalysed by enoyl-CoA hydratase: echA8_1 (MTES_1935).
Acetoacetyl-CoA => Acetyl-CoA. 2 Acetyl-CoA <=> CoA + Acetoacetyl-CoA (R00238, EC 2.3.1.9). Catalysed by acetyl-CoA C-acetyltransferase: MTES_1930, yhfS (MTES_1943), MTES_3189.
5-Hydroxykynurenamine => 4,6-Dihydroxyquinoline. 5-Hydroxykynurenamine + H2O + Oxygen <=> 4,6-Dihydroxyquinoline + Ammonia + Hydrogen peroxide + H2O (R04908, EC 1.4.3.4). Catalysed by monoamine oxidase: MTES_1160.
Serotonin => 5-Hydroxyindoleacetaldehyde. Serotonin + H2O + Oxygen <=> 5-Hydroxyindoleacetaldehyde + Ammonia + Hydrogen peroxide (R02908, EC 1.4.3.4). Catalysed by monoamine oxidase: MTES_1160.
Tryptamine => Indole-3-acetaldehyde. Tryptamine + H2O + Oxygen <=> Indole-3-acetaldehyde + Ammonia + Hydrogen peroxide (R02173, EC 1.4.3.4). Catalysed by monoamine oxidase: MTES_1160.

## Other genes on the map
MTES_0194: Asp-tRNAAsn/Glu-tRNAGln amidotransferase
MTES_0424: Asp-tRNAAsn/Glu-tRNAGln amidotransferase
MTES_1327: Asp-tRNAAsn/Glu-tRNAGln amidotransferase
MTES_1848: Asp-tRNAAsn/Glu-tRNAGln amidotransferase
MTES_2396: Asp-tRNAAsn/Glu-tRNAGln amidotransferase
